RNA biosynthesis > RNA polymerase II-dependent transcription > transcription elongation > SPT4-SPT5 transcription elongation complex > component SPT5
Durio zibethinus, MapMan bin assignment (PLAZA 5.0)

Identifier: 15.3.5.3.2
Parent bin: RNA biosynthesis > RNA polymerase II-dependent transcription > transcription elongation > SPT4-SPT5 transcription elongation complex

Genes assigned to this bin (2):
- Duzib041G0436
- Duzib116G0915
